Pathway: Polyketide sugar unit biosynthesis - Sodalis glossinidius
KEGG pathway sgl00523
Organism: Sodalis glossinidius (Prokaryotes > Bacteria > Enterobacteria > Sodalis)
Projected from a reference pathway through KEGG orthologs, so not all of it need apply to this organism.
Class: Metabolism > Metabolism of terpenoids and polyketides

## dTDP-L-Rha biosynthesis, Glc-1P => dTDP-L-Rha (module M00793, partly present)
1) D-Glucose 1-phosphate => dTDP-glucose. dTTP + D-Glucose 1-phosphate <=> Diphosphate + dTDP-glucose (R02328, EC 2.7.7.24). Catalysed by glucose-1-phosphate thymidylyltransferase: SG2380.
2) dTDP-glucose => dTDP-4-oxo-6-deoxy-D-glucose. dTDP-glucose <=> dTDP-4-oxo-6-deoxy-D-glucose + H2O (R06513, EC 4.2.1.46). Catalysed by dTDP-glucose 4,6-dehydratase: SG2381.
3) dTDP-4-oxo-6-deoxy-D-glucose => dTDP-4-dehydro-beta-L-rhamnose. Reaction R06514. No gene is listed for this step.
4) dTDP-4-dehydro-beta-L-rhamnose => dTDP-L-rhamnose. Reaction R02777. No gene is listed for this step.
